One subsystem of EMBL GEMs Celeribacter baekdonensis DSM 27375, a genome-scale metabolic model of Celeribacter baekdonensis DSM 27375: 3 reactions and 2 genes.
The model file names no subsystems; reactions are grouped by the subsystem or pathway that their identifiers have in BiGG, VMH, KEGG or MetaCyc, so a group may be only a fragment of its pathway.

reaction | equation | compartment | EC | gene rule | PMID
Acetyl-CoA synthase (propionate) | ATP + Coenzyme A + Propionate (n-C3:0) → AMP + Propanoyl-CoA + Diphosphate | cytosol | 6.2.1.17 | BLT54_RS17350 | -
Propionyl-CoA carboxylase | ATP + Bicarbonate + Propanoyl-CoA → ADP + H+ + (S)-Methylmalonyl-CoA + Phosphate | cytosol | 6.4.1.3 | BLT54_RS03420 | -
(S)-Methylmalonate semialdehyde:NAD+ oxidoreductase (CoA-propanoylating) | Coenzyme A + Nicotinamide adenine dinucleotide + (S)-Methylmalonate semialdehyde → CO2 + Nicotinamide adenine dinucleotide - reduced + Propanoyl-CoA | cytosol | 1.2.1.27 | - | -

Subsystem: Propanoate metabolism